nitrate reduction II (assimilatory)

Organism: Volvox carteri
Source: VcarteriCyc enzyme list, placed on PMN pathways by enzyme name (computationally predicted pathway/genome database)

Reactions in order:
1. H+ + nitrate + NADH => nitrite + H2O + NAD+ (EC 1.7.1.1; NITRATE-REDUCTASE-NADH-RXN)
   enzyme: nitrate reductase, encoded by Vocar.0008s0140
2. nitrite + 6 reduced ferredoxin [iron-sulfur] cluster + 8 H+ => ammonium + 2 H2O + 6 oxidized ferredoxin [iron-sulfur] cluster (EC 1.7.7.1; FERREDOXIN--NITRITE-REDUCTASE-RXN)
   enzyme: ferredoxin--nitrite reductase, encoded by Vocar.0008s0136
3. ammonium + L-glutamate + ATP => H+ + L-glutamine + ADP + phosphate (EC 6.3.1.2; GLUTAMINESYN-RXN)
   enzyme: glutamine synthetase, encoded by Vocar.0011s0254, Vocar.0001s1591, Vocar.0028s0089, Vocar.0028s0090

Genes (6): Vocar.0008s0140, Vocar.0008s0136, Vocar.0011s0254, Vocar.0001s1591, Vocar.0028s0089, Vocar.0028s0090

Identifier: PWY-381
Synonyms: nitrate assimilation
Pathway class: Nitrate Reduction
Evidence in the reference record: computational

Summary (from the reference record of this pathway):
In plants, nitrate is an important source of nitrogen. Nitrate assimilation begins with the uptake of nitrate from the soil by the root. Root epidermal and cortical cells are the first to actively transport nitrate into their cytosols. Nitrate then crosses the endodermis of the root and is released into the xylem. After long distance transport up the xylem, nitrate is again actively transported into the cells of the leaf. Once in the cell, nitrate can be stored in the vacuole (due to toxicity) or reduced to nitrite by the enzyme nitrate reductase (NR). Nitrite is transported into the chloroplast, where it is reduced to ammonia by nitrite reductase (NiR). The final step of the pathway is the incorporation of ammonia into glutamine by glutamine synthetase.
